Path2Models BMID000000141266: Tropane, piperidine and pyridine alkaloid biosynthesis
Organism: Candida glabrata (strain ATCC 2001 / CBS 138 / JCM 3761 / NBRC 0622 / NRRL Y-65)
2 reactions and 6 genes.
The model assigns no subsystems; reactions are grouped by the KEGG pathway of their KEGG reaction, so a group may be only a fragment of its pathway. Arrows are two-way because the pipeline did not curate directions.

reaction | equation | compartment | EC | gene rule | PMID
MNXR32168_i: L-Phenylalanine:2-oxoglutarate aminotransferase | 2-oxoglutarate + L-phenylalanine ⇌ keto-phenylpyruvate + L-glutamate | intracellular | 2.6.1.1, 2.6.1.24, 2.6.1.42, 2.6.1.5, 2.6.1.57, 2.6.1.58, 2.6.1.60, 2.6.1.7, 2.6.1.9 | CAGL0G01254g or CAGL0C01243g or CAGL0D01892g or CAGL0J04554g or CAGL0K08580g or CAGL0G06028g | -
MNXR8072_i: L-phenylalanine:pyruvate aminotransferase | pyruvate + L-phenylalanine ⇌ keto-phenylpyruvate + L-alanine zwitterion | intracellular | 2.6.1.58 | CAGL0G06028g or CAGL0C01243g or CAGL0D01892g or CAGL0G01254g or CAGL0J04554g or CAGL0K08580g | -